Organism: Propionimicrobium lymphophilum ACS-093-V-SCH5. Proteins placed by automatic annotation (unreviewed entries).

Sub-pathway: D-fructose 6-phosphate from N-acetylneuraminate
Step 3 of 5: N-acylglucosamine-6-phosphate 2-epimerase (EC 5.1.3.9). Genes: nanE (HMPREF9306_01871, S2WI69)
  an N-acyl-D-glucosamine 6-phosphate = an N-acyl-D-mannosamine 6-phosphate [RHEA:23932]

Pathway: N-acetylneuraminate degradation (amino-sugar metabolism) in Propionimicrobium lymphophilum ACS-093-V-SCH5.
